L-proline biosynthesis in Aminipila butyrica

Class: Amino-acid biosynthesis. Proteins placed by automatic annotation (unreviewed entries).

Sub-pathway: L-glutamate 5-semialdehyde from L-glutamate
Step 1 of 2: glutamate 5-kinase (EC 2.7.2.11). Genes: proB (Ami103574_05800, A0A858BSI2), proB (Ami103574_05755, A0A858BVS2)
  L-glutamate + ATP = L-glutamyl 5-phosphate + ADP [RHEA:14877]
Step 2 of 2: glutamate-5-semialdehyde dehydrogenase (EC 1.2.1.41). Genes: proA (Ami103574_05770, A0A858BTG5)
  L-glutamate 5-semialdehyde + phosphate + NADP(+) = L-glutamyl 5-phosphate + NADPH + H(+) [RHEA:19541]

Sub-pathway: L-proline from L-glutamate 5-semialdehyde
Step 1 of 1: pyrroline-5-carboxylate reductase (EC 1.5.1.2). Genes: proC (Ami103574_05805, A0A858BVT6)
  L-proline + NADP(+) = (S)-1-pyrroline-5-carboxylate + NADPH + 2 H(+) [RHEA:14109]
  L-proline + NAD(+) = (S)-1-pyrroline-5-carboxylate + NADH + 2 H(+) [RHEA:14105]
